Hydrogen sulfide biosynthesis in Boseongicola aestuarii

Class: Sulfur metabolism. Proteins placed by automatic annotation (unreviewed entries).

Sub-pathway: sulfite from sulfate
Step 1 of 3: sulfate adenylyltransferase (EC 2.7.7.4); adenylyl-sulfate kinase (EC 2.7.1.25). Genes: sat (BOA8489_02717, A0A238J2P1)
  sulfate + ATP + H(+) = adenosine 5'-phosphosulfate + diphosphate [RHEA:18133]
  adenosine 5'-phosphosulfate + ATP = 3'-phosphoadenylyl sulfate + ADP + H(+) [RHEA:24152]
